L-methionine biosynthesis via de novo pathway in Acidithiobacillus ferrooxidans

Class: Amino-acid biosynthesis. Proteins placed by automatic annotation (unreviewed entries).

Sub-pathway: L-homoserine from L-aspartate
Step 1 of 3: aspartate kinase (EC 2.7.2.4). Genes: A4H96_09815 (A0A179BEK0), DN052_06180 (A0A2W1KJS2)
  L-aspartate + ATP = 4-phospho-L-aspartate + ADP [RHEA:23776]
Step 2 of 3: aspartate-semialdehyde dehydrogenase (EC 1.2.1.11). Genes: asd (A4H96_03275, A0A179BN19), asd (DN052_15435, A0A2W1K020)
  L-aspartate 4-semialdehyde + phosphate + NADP(+) = 4-phospho-L-aspartate + NADPH + H(+) [RHEA:24284]

Sub-pathway: O-succinyl-L-homoserine from L-homoserine
Step 1 of 1: homoserine O-succinyltransferase (EC 2.3.1.46). Genes: metX (A4H96_09175, A0A179BFY9), metXS (DN052_06740, A0A2W1KTP1)
  L-homoserine + succinyl-CoA = O-succinyl-L-homoserine + CoA [RHEA:22008]

Sub-pathway: L-homocysteine from O-succinyl-L-homoserine
Step 1 of 1. Genes: metZ (DN052_15485, A0A2W1K030)
  O-succinyl-L-homoserine + hydrogen sulfide = L-homocysteine + succinate [RHEA:27826]

Sub-pathway: L-methionine from L-homocysteine (MetE route)
Step 1 of 1: 5-methyltetrahydropteroyltriglutamate--homocysteine S-methyltransferase (EC 2.1.1.14). Genes: metE (A4H96_09155, A0A179BFW0), metE (DN052_06760, A0A2W1KJQ2)
  5-methyltetrahydropteroyltri-L-glutamate + L-homocysteine = tetrahydropteroyltri-L-glutamate + L-methionine [RHEA:21196]

Not placed at a step:
Other members. Genes: A4H96_14650 (A0A179B6M0), DN052_05875 (A0A2W1KJ88)
